AGORA2 Edwardsiella tarda 080813: Vitamin B12 metabolism
Organism: Edwardsiella tarda 080813
32 reactions and 28 genes.

reaction | equation | compartment | EC | gene rule | PMID
Cobinamide adenyltransferase | ATP + Cobinamide + proton <-> Adenosyl cobinamide + triphosphate(5-) | cytosol | 2.5.1.17 | cobO | -
Adenosyl cobinamide kinase | Adenosyl cobinamide + ATP -> Adenosyl cobinamide phosphate + ADP + proton | cytosol | 2.7.1.156 | cobU | -
Adenosyl cobinamide phosphate guanyltransferase | Adenosyl cobinamide phosphate + GTP + proton -> Adenosine-GDP-cobinamide + Diphosphate | cytosol | 2.7.1.156 | 667120.5.522_35.peg | -
Adenosylcobalamin 5-phosphate synthase | Adenosine-GDP-cobinamide + N1-(alpha-D-ribosyl)-5,6-dimethylbenzimidazole -> Adenosylcobalamin + GMP + proton | cytosol | 3.1.3.73 | 667120.5.706_37.peg | -
Adenosyl cobinamide kinase (GTP) | Adenosyl cobinamide + GTP -> Adenosyl cobinamide phosphate + GDP + proton | cytosol | 2.7.1.156 | cobU | -
precorrin-3B C17-methyltransferase | S-Adenosyl-L-methionine + cobalt-precorrin 3 -> S-Adenosyl-L-homocysteine + cobalt-precorrin 4 | cytosol | 2.1.1.131 | 667120.5.515_9.peg or 667120.5.516_9.peg | -
S adenosyl L methionine precorrin 1 C methyltransferase | S-Adenosyl-L-methionine + Precorrin 1 <-> S-Adenosyl-L-homocysteine + dihydrosirohydrochlorin | cytosol | - | cysG | -
S adenosyl L methionine uroporphyrinogen III C methyltransferase | S-Adenosyl-L-methionine + Uroporphyrinogen III <-> S-Adenosyl-L-homocysteine + proton + Precorrin 1 | cytosol | - | cysG | -
precorrin-2 C20-methyltransferase | S-Adenosyl-L-methionine + dihydrosirohydrochlorin -> S-Adenosyl-L-homocysteine + proton + Precorrin 3 A | cytosol | 2.1.1.130 | 667120.5.519.peg | -
sirohydrochlorin dehydrogenase (NAD) | dihydrosirohydrochlorin + Nicotinamide adenine dinucleotide -> proton + Nicotinamide adenine dinucleotide - reduced + sirohydrochlorin | cytosol | 1.3.1.76, 2.1.1.107 | 667120.5.2060_1_2.peg or 667120.5.2060_1_2.peg | -
sirohydrochlorin cobaltochelatase, irreversible | Co2+ + sirohydrochlorin -> cobalt-precorrin 2 + proton | cytosol | 4.99.1.3 | 667120.5.518_3.peg | -
sirohydrochlorin ferrochelatase | Fe2+ + sirohydrochlorin -> 3 proton + Siroheme | cytosol | 2.1.1.107, 1.3.1.76, 4.99.1.4 | cbiK or cysG | -
Precorrin-5 C1-methyltransferase, step 2 | S-Adenosyl-L-methionine + Cobalt-precorrin-5b -> S-Adenosyl-L-homocysteine + cobalt-precorrin 6 | cytosol | - | 667120.5.511_13.peg | -
precorrin-6A reductase | cobalt-precorrin 6 + proton + Nicotinamide adenine dinucleotide phosphate - reduced -> cobalt-dihydro-precorrin 6 + Nicotinamide adenine dinucleotide phosphate | cytosol | 1.3.1.54 | 667120.5.517_15.peg | -
precorrin-6Y C5,15-methyltransferase (decarboxylating) | 2 S-Adenosyl-L-methionine + cobalt-dihydro-precorrin 6 -> 2 S-Adenosyl-L-homocysteine + Carbon dioxide + cobalt-precorrin 8 + proton | cytosol | 2.1.1.132 | 667120.5.512_21.peg | -
precorrin-8X methylmutase | cobalt-precorrin 8 <-> Cobyrinate | cytosol | 5.4.1.2 | 667120.5.510_24.peg | -
Cob(II)yrinate a,c-diamide synthase (glutamine-hydrolysing) | 2 ATP + Cobyrinate + 2 L-glutamine + Water -> 2 ADP + Cob(II)yrinate a,c diamide + 2 L-glutamate + proton + Diphosphate | cytosol | 6.3.1.- | 667120.5.508_27.peg | -
Oxygen Independent coproporphyrinogen-III oxidase | 2 S-Adenosyl-L-methionine + Coproporphyrinogen III -> 2 Carbon dioxide + 2 5-Deoxyadenosine + 2 L-methionine + Protoporphyrinogen IX | cytosol | 1.3.99.22 | hemN | -
protoporphyrinogen oxidase (anaerobic) | 3 Fumarate + Protoporphyrinogen IX -> Protoporphyrin + 3 Succinate | cytosol | 1.3.3.4 | hemG | -
cob(I)yrinic acid a,c-diamide adenosyltransferase | ATP + Cob(I)yrinate a,c diamide + proton -> Adenosyl cobyrinate diamide + triphosphate(5-) | cytosol | 2.5.1.17 | 667120.5.708_29.peg | -
adenosylcobyric acid synthase (glutamine-hydrolysing) | Adenosyl cobyrinate diamide + 4 ATP + 4 L-glutamine + 4 Water -> adenosyl-cobyric acid + 4 ADP + 4 L-glutamate + 4 proton + 4 hydrogenphosphate | cytosol | 6.3.5.10 | 667120.5.1271.peg or 667120.5.521.peg | -
adenosylcobinamide-phosphate synthase | adenosyl-cobyric acid + 1-Aminopropan-2-ol + ATP -> Adenosyl cobinamide + ADP + proton + hydrogenphosphate | cytosol | 6.3.1.10 | 667120.5.1235.peg | -
adenosylcobinamide-phosphate synthase | adenosyl-cobyric acid + D-1-Aminopropan-2-ol O-phosphate + ATP -> Adenosyl cobinamide phosphate + ADP + proton + hydrogenphosphate | cytosol | 6.3.1.10 | 667120.5.509_33.peg | -
precorrin-3B C17-methyltransferase | S-Adenosyl-L-methionine + Precorrin 3B -> S-Adenosyl-L-homocysteine + 3 proton + Precorrin 4 | cytosol | 2.1.1.131 | 667120.5.515_9.peg or 667120.5.516_9.peg | -
precorrin-4 C11-methyltransferase | S-Adenosyl-L-methionine + Precorrin 4 -> S-Adenosyl-L-homocysteine + proton + Precorrin 5 | cytosol | 2.1.1.133 | 667120.5.514.peg | -
precorrin-6A reductase | proton + Nicotinamide adenine dinucleotide phosphate - reduced + Precorrin 6A -> Nicotinamide adenine dinucleotide phosphate + Precorrin 6B | cytosol | 1.3.1.54 | 667120.5.517_15.peg | -
precorrin-6Y C5,15-methyltransferase (decarboxylating) | 2 S-Adenosyl-L-methionine + Precorrin 6B -> 2 S-Adenosyl-L-homocysteine + Carbon dioxide + 2 proton + Precorrin 8 | cytosol | 2.1.1.132 | 667120.5.513_17.peg | -
precorrin-8X methylmutase | proton + Precorrin 8 -> Hydrogenobyrinate | cytosol | 5.4.1.2 | 667120.5.510_24.peg | -
Hydrogenobyrinate  <=> Hydrogenobyrinate a,c diamide | 2 ATP + 2 L-glutamine + Water + Hydrogenobyrinate -> 2 ADP + 2 L-glutamate + proton + Hydrogenobyrinate a,c diamide + Diphosphate | cytosol | 6.3.5.9, 6.3.5.11 | 667120.5.508_27.peg | -
cobaltochelatase | ATP + Co2+ + Water + Hydrogenobyrinate a,c diamide -> ADP + Cob(II)yrinate a,c diamide + 3 proton + hydrogenphosphate | cytosol | 6.6.1.2 | 667120.5.1667_44.peg | -
alpha-ribazole 5-phosphate phosphatase | N1-(5-Phospho-alpha-D-ribosyl)-5,6-dimethylbenzimidazole + Water -> hydrogenphosphate + N1-(alpha-D-ribosyl)-5,6-dimethylbenzimidazole | cytosol | 3.1.3.- | ETEE_RS16100 | -
threonine-phosphate decarboxylase | proton + L-Threonine O-3-phosphate -> D-1-Aminopropan-2-ol O-phosphate + Carbon dioxide | cytosol | 4.1.1.81 | 667120.5.1270.peg | -